Glycolysis in Sulfurimicrobium lacus skT11

Genome GCF_011764585.1 (Betaproteobacteria); 12 of 18 orthologous groups present.

- Glk, Glucokinase (COG0837; EC 2.7.1.2): SKTS_RS08535 (WP_173063238.1, 340 aa)
  D-glucose + ATP = D-glucose 6-phosphate + ADP + H(+)
- Pgi, Glucose-6-phosphate isomerase (COG0166; EC 5.3.1.9): SKTS_RS10020 (WP_173064081.1, 544 aa)
  alpha-D-glucose 6-phosphate = beta-D-fructose 6-phosphate
- PfkA, 6-phosphofructokinase, ATP- or PPi-dependent (COG0205; EC 2.7.1.11;EC 2.7.1.90): SKTS_RS06010 (WP_173061746.1, 417 aa), SKTS_RS06705 (WP_173062136.1, 371 aa)
  beta-D-fructose 6-phosphate + ATP = beta-D-fructose 1,6-bisphosphate + ADP + H(+); beta-D-fructose 6-phosphate + diphosphate = beta-D-fructose 1,6-bisphosphate + phosphate + H(+)
- RbsK, 6-phosphofructokinase, ribokinase family (COG0524; EC 2.7.1.11): SKTS_RS17200 (WP_173067977.1, 311 aa)
  beta-D-fructose 6-phosphate + ATP = beta-D-fructose 1,6-bisphosphate + ADP + H(+)
- Fba, Fructose bisphosphate aldolase, class II (COG0191; EC 4.1.2.13): SKTS_RS03025 (WP_173060130.1, 294 aa), SKTS_RS18170 (WP_173068487.1, 354 aa)
  beta-D-fructose 1,6-bisphosphate = D-glyceraldehyde 3-phosphate + dihydroxyacetone phosphate
- FbaB, Fructose bisphosphate aldolase, class IA (COG1830; EC 4.1.2.13): SKTS_RS10210 (WP_173064183.1, 349 aa)
  beta-D-fructose 1,6-bisphosphate = D-glyceraldehyde 3-phosphate + dihydroxyacetone phosphate
- TpiA, Triosephosphate isomerase (COG0149; EC 5.3.1.1): SKTS_RS03420 (WP_173060354.1, 250 aa)
  D-glyceraldehyde 3-phosphate = dihydroxyacetone phosphate
- GapA, Glyceraldehyde-3-phosphate dehydrogenase (COG0057; EC 1.2.1.12): SKTS_RS18185 (WP_173068493.1, 332 aa)
  D-glyceraldehyde 3-phosphate + phosphate + NAD(+) = (2R)-3-phospho-glyceroyl phosphate + NADH + H(+)
- Pgk, 3-phosphoglycerate kinase (COG0126; EC 2.7.2.3): SKTS_RS18180 (WP_173068491.1, 394 aa)
  (2R)-3-phosphoglycerate + ATP = (2R)-3-phospho-glyceroyl phosphate + ADP
- GpmI, Phosphoglycerate mutase, BPG-independent (COG0696; EC 5.4.2.12): SKTS_RS01340 (WP_173059238.1, 508 aa)
  (2R)-2-phosphoglycerate = (2R)-3-phosphoglycerate
- Eno, Enolase (COG0148; EC 4.2.1.11): SKTS_RS08220 (WP_173063065.1, 428 aa), SKTS_RS08800 (WP_173063406.1, 427 aa)
  (2R)-2-phosphoglycerate = phosphoenolpyruvate + H2O
- PykF, Pyruvate kinase (COG0469; EC 2.7.1.40): SKTS_RS18175 (WP_173068489.1, 477 aa)
  pyruvate + ATP = phosphoenolpyruvate + ADP + H(+)
Not found in this genome: Hxk (COG5026), OxdD (COG2140), Pfk2 (COG4809), Fba1 (COG3588), GpmA (COG0588), ApgM (COG3635)
